16S rRNA modification in Pseudorhodobacter turbinis S12M18

Genome GCF_005234135.1 (Alphaproteobacteria); 12 of 16 orthologous groups present.

- RsmA, 16S rRNA A1518 and A1519 N6-dimethyltransferase RsmA/KsgA/DIM1 (COG0030; EC 2.1.1.182): EOK75_RS12880 (WP_137194490.1, 278 aa)
  adenosine(1518)/adenosine(1519) in 16S rRNA + 4 S-adenosyl-L-methionine = N(6)-dimethyladenosine(1518)/N(6)-dimethyladenosine(1519) in 16S rRNA + 4 S-adenosyl-L-homocysteine + 4 H(+)
- RsmB, 16S rRNA C967 or C1407 C5-methylase, RsmB/RsmF family (COG0144; EC 2.1.1.176): EOK75_RS10415 (WP_137194368.1, 423 aa), EOK75_RS13630 (WP_137194638.1, 388 aa)
  cytidine(967) in 16S rRNA + S-adenosyl-L-methionine = 5-methylcytidine(967) in 16S rRNA + S-adenosyl-L-homocysteine + H(+)
- RsmC, 16S rRNA G1207 or 23S rRNA G1835 methylase RsmC/RlmG (COG2813; EC 2.1.1.172;EC 2.1.1.174): EOK75_RS11715 (WP_137194122.1, 330 aa)
  guanosine(1207) in 16S rRNA + S-adenosyl-L-methionine = N(2)-methylguanosine(1207) in 16S rRNA + S-adenosyl-L-homocysteine + H(+); guanosine(1835) in 23S rRNA + S-adenosyl-L-methionine = N(2)-methylguanosine(1835) in 23S rRNA + S-adenosyl-L-homocysteine + H(+)
- RsmD, 16S rRNA G966 N2-methylase RsmD (COG0742; EC 2.1.1.171): EOK75_RS11055 (WP_137194004.1, 188 aa)
  guanosine(966) in 16S rRNA + S-adenosyl-L-methionine = N(2)-methylguanosine(966) in 16S rRNA + S-adenosyl-L-homocysteine + H(+)
- RsmE, 16S rRNA U1498 N3-methylase RsmE (COG1385; EC 2.1.1.193): EOK75_RS11765 (WP_137194130.1, 242 aa)
  uridine(1498) in 16S rRNA + S-adenosyl-L-methionine = N(3)-methyluridine(1498) in 16S rRNA + S-adenosyl-L-homocysteine + H(+)
- RsmG, 16S rRNA G527 N7-methylase RsmG (COG0357; EC 2.1.1.170): EOK75_RS08595 (WP_137193560.1, 201 aa)
  guanosine(527) in 16S rRNA + S-adenosyl-L-methionine = N(7)-methylguanosine(527) in 16S rRNA + S-adenosyl-L-homocysteine
- RmsH, 16S rRNA C1402 N4-methylase RsmH (COG0275; EC 2.1.1.199): EOK75_RS04565 (WP_137192801.1, 344 aa)
  cytidine(1402) in 16S rRNA + S-adenosyl-L-methionine = N(4)-methylcytidine(1402) in 16S rRNA + S-adenosyl-L-homocysteine + H(+)
- RsmI, 16S rRNA C1402 (ribose-2'-O) methylase RsmI (COG0313; EC 2.1.1.198): EOK75_RS12105 (WP_137194193.1, 304 aa)
  cytidine(1402) in 16S rRNA + S-adenosyl-L-methionine = 2'-O-methylcytidine(1402) in 16S rRNA + S-adenosyl-L-homocysteine + H(+)
- RimM, 16S rRNA maturation factor RimM (COG0806): EOK75_RS13010 (WP_137194514.1, 170 aa)
- RsuA, 16S rRNA U516 or 23S rRNA U2605 pseudouridylate synthase RsuA (COG1187; EC 5.4.99.19): EOK75_RS04165 (WP_137192708.1, 253 aa), EOK75_RS16960 (WP_137195199.1, 294 aa)
  uridine(516) in 16S rRNA = pseudouridine(516) in 16S rRNA
- YbeY, 16S rRNA maturation RNase YbeY (COG0319): EOK75_RS09960 (WP_137194360.1, 169 aa)
- RlmE, 16S rRNA U1369 methylase RlmE/FtsJ (COG0293): EOK75_RS15295 (WP_137194942.1, 242 aa)
Not found in this genome: IMP4 (COG2136), Nop10 (COG2260), Tsr3 (COG2042), GAR1 (COG3277)
